Organism: Brachypodium distachyon
Source: MapMan bin assignment (PLAZA 5.0)

Receptor protein (1):
- LOC100840216 (gibberellin receptor GID1)

Transducer (4):
- LOC100836102 (DELLA protein GAI)
- LOC100837983 (DELLA protein SLR1)
- LOC100840954 (DELLA protein GAI)
- LOC100844941 (DELLA protein SLN1)

Substrate adaptor of SCF ubiquitin ligase (2):
- LOC100840591 (F-box protein SNE)
- LOC100841148 (F-box protein GID2)

MapMan bin: Phytohormone action > gibberellin > perception and signal transduction
Identifier: 11.6.2
Parent bin: Phytohormone action > gibberellin
Child terms with annotated genes: Phytohormone action > gibberellin > perception and signal transduction > receptor protein (GID1) (1); Phytohormone action > gibberellin > perception and signal transduction > signal transducer (DELLA) (4); Phytohormone action > gibberellin > perception and signal transduction > substrate adaptor of SCF ubiquitin ligase (SLY) (2)
